D-alanine biosynthesis in Oryzihumus leptocrescens

Class: Amino-acid biosynthesis. Proteins placed by automatic annotation (unreviewed entries).

Sub-pathway: D-alanine from L-alanine
Step 1 of 1: alanine racemase (EC 5.1.1.1). Genes: FB474_0482 (A0A542ZFL7)
  L-alanine = D-alanine [RHEA:20249]
